Peptidoglycan biosynthesis - Abyssicoccus albus
KEGG pathway sbac00550
Organism: Abyssicoccus albus (Prokaryotes > Bacteria > Bacilli > Abyssicoccus)
The steps and any description are KEGG's general ones. This genome's genes are matched to them by orthology.
Class: Metabolism > Glycan biosynthesis and metabolism

[Reactions]
- UDP-N-acetyl-alpha-D-glucosamine => UDP-N-acetyl-3-(1-carboxyvinyl)-D-glucosamine. Phosphoenolpyruvate + UDP-N-acetyl-alpha-D-glucosamine <=> UDP-N-acetyl-3-(1-carboxyvinyl)-D-glucosamine + Orthophosphate (R00660, EC 2.5.1.7). Catalysed by UDP-N-acetylglucosamine 1-carboxyvinyltransferase: BVH56_01330, BVH56_01450.
- UDP-N-acetyl-3-(1-carboxyvinyl)-D-glucosamine => UDP-N-acetylmuramate. UDP-N-acetylmuramate + NAD+ <=> UDP-N-acetyl-3-(1-carboxyvinyl)-D-glucosamine + NADH + H+ (R03191, EC 1.3.1.98). Catalysed by UDP-N-acetylmuramate dehydrogenase: BVH56_07210.
- UDP-N-acetylmuramate => UDP-N-acetylmuramoyl-L-alanine. ATP + UDP-N-acetylmuramate + L-Alanine <=> ADP + Orthophosphate + UDP-N-acetylmuramoyl-L-alanine (R03193, EC 6.3.2.8). Catalysed by UDP-N-acetylmuramate--alanine ligase: BVH56_06015.
- UDP-N-acetylmuramoyl-L-alanine => UDP-N-acetylmuramoyl-L-alanyl-D-glutamate. ATP + UDP-N-acetylmuramoyl-L-alanine + D-Glutamate <=> ADP + Orthophosphate + UDP-N-acetylmuramoyl-L-alanyl-D-glutamate (R02783, EC 6.3.2.9). Catalysed by UDP-N-acetylmuramoylalanine--D-glutamate ligase: BVH56_05315.
- UDP-N-acetylmuramoyl-L-alanyl-D-glutamate => UDP-N-acetylmuramoyl-L-alanyl-gamma-D-glutamyl-L-lysine. ATP + UDP-N-acetylmuramoyl-L-alanyl-D-glutamate + L-Lysine <=> ADP + Orthophosphate + UDP-N-acetylmuramoyl-L-alanyl-gamma-D-glutamyl-L-lysine (R02786, EC 6.3.2.7). Catalysed by UDP-N-acetylmuramoyl-L-alanyl-D-glutamate-L-lysine ligase: BVH56_06325.
- UDP-N-acetylmuramoyl-L-alanyl-gamma-D-glutamyl-L-lysine + D-Alanyl-D-alanine => UDPMurNAc(oyl-L-Ala-D-gamma-Glu-L-Lys-D-Ala-D-Ala). ATP + UDP-N-acetylmuramoyl-L-alanyl-gamma-D-glutamyl-L-lysine + D-Alanyl-D-alanine <=> ADP + Orthophosphate + UDPMurNAc(oyl-L-Ala-D-gamma-Glu-L-Lys-D-Ala-D-Ala) (R04573, EC 6.3.2.10). Catalysed by UDP-N-acetylmuramoyl-tripeptide--D-alanyl-D-alanine ligase: BVH56_01575.
- UDPMurNAc(oyl-L-Ala-D-gamma-Glu-L-Lys-D-Ala-D-Ala) + di-trans,poly-cis-Undecaprenyl phosphate => MurAc(oyl-L-Ala-D-gamma-Glu-L-Lys-D-Ala-D-Ala)-diphospho-undecaprenol. UDPMurNAc(oyl-L-Ala-D-gamma-Glu-L-Lys-D-Ala-D-Ala) + di-trans,poly-cis-Undecaprenyl phosphate <=> UMP + MurAc(oyl-L-Ala-D-gamma-Glu-L-Lys-D-Ala-D-Ala)-diphospho-undecaprenol (R05629, EC 2.7.8.13). Catalysed by phospho-N-acetylmuramoyl-pentapeptide-transferase: BVH56_05320.
- MurAc(oyl-L-Ala-D-gamma-Glu-L-Lys-D-Ala-D-Ala)-diphospho-undecaprenol => Undecaprenyl-diphospho-N-acetylmuramoyl-(N-acetylglucosamine)-L-alanyl-gamma-D-glutamyl-L-lysyl-D-alanyl-D-alanine. MurAc(oyl-L-Ala-D-gamma-Glu-L-Lys-D-Ala-D-Ala)-diphospho-undecaprenol + UDP-N-acetyl-alpha-D-glucosamine <=> Undecaprenyl-diphospho-N-acetylmuramoyl-(N-acetylglucosamine)-L-alanyl-gamma-D-glutamyl-L-lysyl-D-alanyl-D-alanine + UDP (R05662, EC 2.4.1.227). Catalysed by UDP-N-acetylglucosamine--N-acetylmuramyl-(pentapeptide) pyrophosphoryl-undecaprenol N-acetylglucosamine transferase: BVH56_04365.
- Undecaprenyl-diphospho-N-acetylmuramoyl-(N-acetylglucosamine)-L-alanyl-D-isoglutaminyl-L-lysyl-D-alanyl-D-alanine => Undecaprenyl-diphospho-N-acetylmuramoyl-(N-acetylglucosamine)-L-alanyl-D-isoglutaminyl-L-lysyl-(glycyl)-D-alanyl-D-alanine. Glycyl-tRNA(Gly) + Undecaprenyl-diphospho-N-acetylmuramoyl-(N-acetylglucosamine)-L-alanyl-D-isoglutaminyl-L-lysyl-D-alanyl-D-alanine <=> tRNA(Gly) + Undecaprenyl-diphospho-N-acetylmuramoyl-(N-acetylglucosamine)-L-alanyl-D-isoglutaminyl-L-lysyl-(glycyl)-D-alanyl-D-alanine (R08776, EC 2.3.2.16). Catalysed by peptidoglycan pentaglycine glycine transferase (the first glycine): BVH56_00520.
- Undecaprenyl-diphospho-N-acetylmuramoyl-(N-acetylglucosamine)-L-alanyl-D-isoglutaminyl-L-lysyl-(glycyl)-D-alanyl-D-alanine => Undecaprenyl-diphospho-N-acetylmuramoyl-(N-acetylglucosamine)-L-alanyl-D-isoglutaminyl-L-lysyl-(glycyl)3-D-alanyl-D-alanine. 2 Glycyl-tRNA(Gly) + Undecaprenyl-diphospho-N-acetylmuramoyl-(N-acetylglucosamine)-L-alanyl-D-isoglutaminyl-L-lysyl-(glycyl)-D-alanyl-D-alanine <=> 2 tRNA(Gly) + Undecaprenyl-diphospho-N-acetylmuramoyl-(N-acetylglucosamine)-L-alanyl-D-isoglutaminyl-L-lysyl-(glycyl)3-D-alanyl-D-alanine (R08777, EC 2.3.2.17). Catalysed by peptidoglycan pentaglycine glycine transferase (the second and third glycine): BVH56_04465.
- Undecaprenyl-diphospho-N-acetylmuramoyl-(N-acetylglucosamine)-L-alanyl-gamma-D-glutamyl-L-lysyl-(L-alanyl)-D-alanyl-D-alanine => Undecaprenyl-diphospho-N-acetylmuramoyl-(N-acetylglucosamine)-L-alanyl-gamma-D-glutamyl-L-lysyl-(L-alanyl-L-alanyl)-D-alanyl-D-alanine. L-Alanyl-tRNA + Undecaprenyl-diphospho-N-acetylmuramoyl-(N-acetylglucosamine)-L-alanyl-gamma-D-glutamyl-L-lysyl-(L-alanyl)-D-alanyl-D-alanine <=> tRNA(Ala) + Undecaprenyl-diphospho-N-acetylmuramoyl-(N-acetylglucosamine)-L-alanyl-gamma-D-glutamyl-L-lysyl-(L-alanyl-L-alanyl)-D-alanyl-D-alanine (R08780, EC 2.3.2.-). Catalysed by alanine adding enzyme: BVH56_00945.
- UDP-N-acetylmuramoyl-L-alanyl-gamma-D-glutamyl-meso-2,6-diaminopimelate + D-Alanyl-D-alanine => UDP-N-acetylmuramoyl-L-alanyl-D-glutamyl-6-carboxy-L-lysyl-D-alanyl-D-alanine. ATP + UDP-N-acetylmuramoyl-L-alanyl-gamma-D-glutamyl-meso-2,6-diaminopimelate + D-Alanyl-D-alanine <=> ADP + Orthophosphate + UDP-N-acetylmuramoyl-L-alanyl-D-glutamyl-6-carboxy-L-lysyl-D-alanyl-D-alanine (R04617, EC 6.3.2.10). Catalysed by UDP-N-acetylmuramoyl-tripeptide--D-alanyl-D-alanine ligase: BVH56_01575.
- UDP-N-acetylmuramoyl-L-alanyl-D-glutamyl-6-carboxy-L-lysyl-D-alanyl-D-alanine + di-trans,poly-cis-Undecaprenyl phosphate => Undecaprenyl-diphospho-N-acetylmuramoyl-L-alanyl-D-glutamyl-meso-2,6-diaminopimeloyl-D-alanyl-D-alanine. UDP-N-acetylmuramoyl-L-alanyl-D-glutamyl-6-carboxy-L-lysyl-D-alanyl-D-alanine + di-trans,poly-cis-Undecaprenyl phosphate <=> UMP + Undecaprenyl-diphospho-N-acetylmuramoyl-L-alanyl-D-glutamyl-meso-2,6-diaminopimeloyl-D-alanyl-D-alanine (R05630, EC 2.7.8.13). Catalysed by phospho-N-acetylmuramoyl-pentapeptide-transferase: BVH56_05320.
- Undecaprenyl-diphospho-N-acetylmuramoyl-L-alanyl-D-glutamyl-meso-2,6-diaminopimeloyl-D-alanyl-D-alanine => Undecaprenyl-diphospho-N-acetylmuramoyl-(N-acetylglucosamine)-L-alanyl-D-glutamyl-meso-2,6-diaminopimeloyl-D-alanyl-D-alanine. Undecaprenyl-diphospho-N-acetylmuramoyl-L-alanyl-D-glutamyl-meso-2,6-diaminopimeloyl-D-alanyl-D-alanine + UDP-N-acetyl-alpha-D-glucosamine <=> Undecaprenyl-diphospho-N-acetylmuramoyl-(N-acetylglucosamine)-L-alanyl-D-glutamyl-meso-2,6-diaminopimeloyl-D-alanyl-D-alanine + UDP (R05032, EC 2.4.1.227). Catalysed by UDP-N-acetylglucosamine--N-acetylmuramyl-(pentapeptide) pyrophosphoryl-undecaprenol N-acetylglucosamine transferase: BVH56_04365.
- UDP-N-acetyl-3-(1-carboxyvinyl)-D-glucosamine => UDP-N-acetylmuramate. UDP-N-acetylmuramate + NADP+ <=> UDP-N-acetyl-3-(1-carboxyvinyl)-D-glucosamine + NADPH + H+ (R03192, EC 1.3.1.98). Catalysed by UDP-N-acetylmuramate dehydrogenase: BVH56_07210.
- D-Alanine <=> D-Alanyl-D-alanine. ATP + 2 D-Alanine <=> ADP + Orthophosphate + D-Alanyl-D-alanine (R01150, EC 6.3.2.4). Catalysed by D-alanine-D-alanine ligase: BVH56_01570.
- di-trans,poly-cis-Undecaprenol => di-trans,poly-cis-Undecaprenyl phosphate. ATP + di-trans,poly-cis-Undecaprenol <=> ADP + di-trans,poly-cis-Undecaprenyl phosphate (R05626, EC 2.7.1.66). Catalysed by undecaprenol kinase: BVH56_03535.
- trans,trans-Farnesyl diphosphate => di-trans,poly-cis-Undecaprenyl diphosphate. trans,trans-Farnesyl diphosphate + 8 Isopentenyl diphosphate <=> di-trans,poly-cis-Undecaprenyl diphosphate + 8 Diphosphate (R06447, EC 2.5.1.31). Catalysed by undecaprenyl diphosphate synthase: BVH56_04940.
- di-trans,poly-cis-Undecaprenyl diphosphate => di-trans,poly-cis-Undecaprenyl phosphate. di-trans,poly-cis-Undecaprenyl diphosphate + H2O <=> di-trans,poly-cis-Undecaprenyl phosphate + Orthophosphate (R05627, EC 3.6.1.27). Catalysed by undecaprenyl-diphosphatase: BVH56_06500.

[Other genes on the map]
- BVH56_02980: hypothetical protein [K03588; EC 2.4.99.28]
- BVH56_01565: rod shape-determining protein RodA [K05837; EC 2.4.99.28]
- BVH56_02010: hypothetical protein [K07260; EC 3.4.17.14]
- BVH56_05325: hypothetical protein [K12552; EC 3.4.-.-]
- BVH56_03670: hypothetical protein [K12553; EC 3.4.-.-]
- BVH56_05990: hypothetical protein [K03693]
